# Poor Drug Metabolism, CYP2C19-Related

Organism: Mus musculus
Source: Rat Genome Database disease ontology annotations
Evidence codes: ISO sequence orthology

Genes annotated directly (1):
- Cyp2c38 (cytochrome P450, family 2, subfamily c, polypeptide 38): ISO from OMIM; ISO from CTD PMID:20435227; ISO from ClinVar PMID:21270786

Identifier: DOID:9008308
Parent terms: is a inherited metabolic disorder
